A KEGG organism pathway
Organism: Fusobacterium watanabei (Prokaryotes > Bacteria > Fusobacteriota > Fusobacterium)
The steps and any description are KEGG's general ones. This genome's genes are matched to them by orthology.
Only part of this genome's gene assignments is listed here.

Reactions
  L-Glutamate <=> Ammonia + 2-Oxoglutarate. L-Glutamate + NAD+ + H2O <=> 2-Oxoglutarate + Ammonia + NADH + H+ (R00243, EC 1.4.1.2). Catalysed by glutamate dehydrogenase: gdhA (CCUG74246_08905).
  L-Glutamine => Ammonia + L-Glutamate. L-Glutamine + H2O <=> L-Glutamate + Ammonia (R00256, EC 3.5.1.2, 6.3.5.5). Catalysed by glutaminase: glsA (CCUG74246_00115); carbamoyl-phosphate synthase large subunit: carB (CCUG74246_09185); carbamoyl-phosphate synthase small subunit: carA (CCUG74246_09190).
  L-Glutamine => Carbamoyl phosphate. 2 ATP + L-Glutamine + HCO3- + H2O <=> 2 ADP + Orthophosphate + L-Glutamate + Carbamoyl phosphate (R00575, EC 6.3.5.5). Catalysed by carbamoyl-phosphate synthase large subunit: carB; carbamoyl-phosphate synthase small subunit: carA.
  L-Glutamine => D-Glucosamine 6-phosphate. L-Glutamine + D-Fructose 6-phosphate <=> L-Glutamate + D-Glucosamine 6-phosphate (R00768, EC 2.6.1.16). Catalysed by glutamine---fructose-6-phosphate transaminase (isomerizing): glmS (CCUG74246_09075).
  L-Glutamine => 5-Phosphoribosylamine. 5-Phosphoribosylamine + Diphosphate + L-Glutamate <=> L-Glutamine + 5-Phospho-alpha-D-ribose 1-diphosphate + H2O (R01072, EC 2.4.2.14). Catalysed by amidophosphoribosyltransferase: purF (CCUG74246_07790).
  L-Aspartate <=> Oxaloacetate. L-Aspartate + 2-Oxoglutarate <=> Oxaloacetate + L-Glutamate (R00355, EC 2.6.1.1). Catalysed by aspartate aminotransferase: aspB (CCUG74246_05890).
  L-Aspartate => L-Asparagine. ATP + L-Aspartate + Ammonia <=> AMP + Diphosphate + L-Asparagine (R00483, EC 6.3.1.1). Catalysed by aspartate--ammonia ligase: asnA (CCUG74246_06865).
  L-Asparagine => L-Aspartate. L-Asparagine + H2O <=> L-Aspartate + Ammonia (R00485, EC 3.5.1.1). Catalysed by L-asparaginase: ansA (CCUG74246_06755).
  L-Aspartate => N6-(1,2-Dicarboxyethyl)-AMP. GTP + IMP + L-Aspartate <=> GDP + Orthophosphate + N6-(1,2-Dicarboxyethyl)-AMP (R01135, EC 6.3.4.4). Catalysed by adenylosuccinate synthase: purA (CCUG74246_01095).
  N6-(1,2-Dicarboxyethyl)-AMP => Fumarate. N6-(1,2-Dicarboxyethyl)-AMP <=> Fumarate + AMP (R01083, EC 4.3.2.2). Catalysed by adenylosuccinate lyase: purB (CCUG74246_05215).
  L-Aspartate => N-Carbamoyl-L-aspartate. Carbamoyl phosphate + L-Aspartate <=> Orthophosphate + N-Carbamoyl-L-aspartate (R01397, EC 2.1.3.2). Catalysed by aspartate carbamoyltransferase catalytic subunit: pyrB (CCUG74246_09200).

This pathway is Alanine, aspartate and glutamate metabolism - Fusobacterium watanabei.
KEGG pathway fwt00250
Class: Metabolism > Amino acid metabolism
